Pathway: O-Antigen nucleotide sugar biosynthesis - Leptospira kobayashii
KEGG pathway lkb00541
Organism: Leptospira kobayashii (Prokaryotes > Bacteria > Spirochaetota > Leptospira)
Genes are placed on KEGG's reference pathway by orthology. The organism may not use every step.
Class: Metabolism > Glycan biosynthesis and metabolism

[dTDP-L-Rha biosynthesis, Glc-1P => dTDP-L-Rha (module M00793, complete in this genome)]
1. D-Glucose 1-phosphate => dTDP-glucose. dTTP + D-Glucose 1-phosphate <=> Diphosphate + dTDP-glucose (R02328, EC 2.7.7.24). Catalysed by glucose-1-phosphate thymidylyltransferase: rfbA (LPTSP3_g21480), LPTSP3_g30430.
2. dTDP-glucose => dTDP-4-oxo-6-deoxy-D-glucose. dTDP-glucose <=> dTDP-4-oxo-6-deoxy-D-glucose + H2O (R06513, EC 4.2.1.46). Catalysed by dTDP-glucose 4,6-dehydratase: rfbB_1 (LPTSP3_g21440).
3. dTDP-4-oxo-6-deoxy-D-glucose <=> dTDP-4-dehydro-beta-L-rhamnose (R06514, EC 5.1.3.13). Catalysed by dTDP-4-dehydrorhamnose 3,5-epimerase: LPTSP3_g21470.
4. dTDP-4-dehydro-beta-L-rhamnose => dTDP-L-rhamnose. dTDP-L-rhamnose + NADP+ <=> dTDP-4-dehydro-beta-L-rhamnose + NADPH + H+ (R02777, EC 1.1.1.133). Catalysed by dTDP-4-dehydrorhamnose reductase: rfbD (LPTSP3_g21460).

[GDP-D-Rha biosynthesis, GDP-Man => GDP-D-Rha (module M01018, complete in this genome)]
1. GDP-mannose => GDP-4-dehydro-6-deoxy-D-mannose. GDP-mannose <=> GDP-4-dehydro-6-deoxy-D-mannose + H2O (R00888, EC 4.2.1.47). Catalysed by GDPmannose 4,6-dehydratase: gmd (LPTSP3_g01320).
2. GDP-4-dehydro-6-deoxy-D-mannose => GDP-6-deoxy-D-mannose. GDP-6-deoxy-D-mannose + NAD+ <=> GDP-4-dehydro-6-deoxy-D-mannose + NADH + H+ (R03397, EC 1.1.1.281). Catalysed by GDP-4-dehydro-6-deoxy-D-mannose reductase: rfbB_2 (LPTSP3_g34060). Alternatively: GDP-6-deoxy-D-mannose + NADP+ <=> GDP-4-dehydro-6-deoxy-D-mannose + NADPH + H+ (R03399, EC 1.1.1.281). Catalysed by GDP-4-dehydro-6-deoxy-D-mannose reductase: rfbB_2.

[CDP-Tyv biosynthesis, Glc-1P => CDP-Par => CDP-Tyv (module M01029, partly present)]
1. D-Glucose 1-phosphate <=> CDP-glucose. CTP + D-Glucose 1-phosphate <=> Diphosphate + CDP-glucose (R00956, EC 2.7.7.33). Catalysed by glucose-1-phosphate cytidylyltransferase: LPTSP3_g21040.
2. CDP-glucose => CDP-4-dehydro-6-deoxy-D-glucose. CDP-glucose <=> CDP-4-dehydro-6-deoxy-D-glucose + H2O (R02426, EC 4.2.1.45). Catalysed by CDP-glucose 4,6-dehydratase: rfbG (LPTSP3_g21030).
3. CDP-4-dehydro-6-deoxy-D-glucose => CDP-4-dehydro-3,6-dideoxy-D-glucose. CDP-4-dehydro-3,6-dideoxy-D-glucose + NAD+ + H2O <=> CDP-4-dehydro-6-deoxy-D-glucose + NADH + H+ (R03391, EC 1.17.1.1). Catalysed by CDP-4-dehydro-6-deoxyglucose reductase, E1: rfbH (LPTSP3_g21020), LPTSP3_g21080. Alternatively: CDP-4-dehydro-3,6-dideoxy-D-glucose + NADP+ + H2O <=> CDP-4-dehydro-6-deoxy-D-glucose + NADPH + H+ (R03392, EC 1.17.1.1). Catalysed by CDP-4-dehydro-6-deoxyglucose reductase, E1: rfbH, LPTSP3_g21080.
4. CDP-4-dehydro-3,6-dideoxy-D-glucose => CDP-3,6-dideoxy-D-glucose. Reaction R04265. No gene is listed for this step.
5. CDP-3,6-dideoxy-D-glucose <=> CDP-3,6-dideoxy-D-mannose (R04266, EC 5.1.3.10). Catalysed by CDP-paratose 2-epimerase: LPTSP3_g20880, LPTSP3_g20890, LPTSP3_g37840.

[ADP-LDmanHep biosynthesis, sedoheptulose-7P => ADP-LDmanHep (module M00064, partly present)]
1. Sedoheptulose 7-phosphate <=> D-glycero-beta-D-manno-Heptose 7-phosphate (R05645, EC 5.3.1.28). Catalysed by D-sedoheptulose 7-phosphate isomerase: gmhA (LPTSP3_g18960).
2. D-glycero-beta-D-manno-Heptose 7-phosphate => D-glycero-beta-D-manno-Heptose 1,7-bisphosphate. ATP + D-glycero-beta-D-manno-Heptose 7-phosphate <=> ADP + D-glycero-beta-D-manno-Heptose 1,7-bisphosphate (R05646, EC 2.7.1.167). Catalysed by D-glycero-beta-D-manno-heptose-7-phosphate kinase: rfaE (LPTSP3_g18700).
3. D-glycero-beta-D-manno-Heptose 1,7-bisphosphate => D-glycero-beta-D-manno-Heptose 1-phosphate. Reaction R05647. No gene is listed for this step.
4. D-glycero-beta-D-manno-Heptose 1-phosphate => ADP-D-glycero-beta-D-manno-heptose. ATP + D-glycero-beta-D-manno-Heptose 1-phosphate <=> Diphosphate + ADP-D-glycero-beta-D-manno-heptose (R05644, EC 2.7.7.70). Catalysed by D-glycero-beta-D-manno-heptose 1-phosphate adenylyltransferase: LPTSP3_g18690.
5. ADP-D-glycero-beta-D-manno-heptose <=> ADP-L-glycero-beta-D-manno-heptose (R05176, EC 5.1.3.20). Catalysed by ADP-L-glycero-D-manno-heptose 6-epimerase: LPTSP3_g20680.

[CMP-KDO biosynthesis, ribulose-5P => CMP-KDO (module M00063, partly present)]
1. D-Ribulose 5-phosphate <=> D-Arabinose 5-phosphate. D-Arabinose 5-phosphate <=> D-Ribulose 5-phosphate (R01530, EC 5.3.1.13). Catalysed by arabinose-5-phosphate isomerase: gutQ (LPTSP3_g35390).
2. D-Arabinose 5-phosphate => 3-Deoxy-D-manno-octulosonate 8-phosphate. 3-Deoxy-D-manno-octulosonate 8-phosphate + Orthophosphate <=> Phosphoenolpyruvate + D-Arabinose 5-phosphate + H2O (R03254, EC 2.5.1.55). Catalysed by 2-dehydro-3-deoxyphosphooctonate aldolase (KDO 8-P synthase): kdsA (LPTSP3_g18670).
3. 3-Deoxy-D-manno-octulosonate 8-phosphate => 3-Deoxy-D-manno-octulosonate. Reaction R03350. No gene is listed for this step.
4. 3-Deoxy-D-manno-octulosonate => CMP-3-deoxy-D-manno-octulosonate. CTP + 3-Deoxy-D-manno-octulosonate <=> Diphosphate + CMP-3-deoxy-D-manno-octulosonate (R03351, EC 2.7.7.38). Catalysed by 3-deoxy-manno-octulosonate cytidylyltransferase (CMP-KDO synthetase): kdsB (LPTSP3_g01660).

[Further reactions]
  UDP-N-acetyl-alpha-D-glucosamine => UDP-2-acetamido-2,6-dideoxy-beta-L-arabino-hexos-4-ulose. UDP-N-acetyl-alpha-D-glucosamine <=> UDP-2-acetamido-2,6-dideoxy-beta-L-arabino-hexos-4-ulose + H2O (R09697, EC 4.2.1.115). Catalysed by UDP-N-acetylglucosamine 4,6-dehydratase: LPTSP3_g21380.
  UDP-glucose => UDP-glucuronate. UDP-glucose + H2O + 2 NAD+ <=> UDP-glucuronate + 2 NADH + 2 H+ (R00286, EC 1.1.1.22). Catalysed by UDPglucose 6-dehydrogenase: ugd (LPTSP3_g26120).
  Pseudaminic acid => CMP-pseudaminic acid. Pseudaminic acid + CTP <=> CMP-pseudaminic acid + Diphosphate (R09843, EC 2.7.7.81). Catalysed by pseudaminic acid cytidylyltransferase: LPTSP3_g21360.
  Sedoheptulose 7-phosphate <=> D-glycero-alpha-D-manno-Heptose 7-phosphate (R09769, EC 5.3.1.28). Catalysed by D-sedoheptulose 7-phosphate isomerase: gmhA.
  GDP-4-dehydro-6-deoxy-D-mannose => GDP-L-fucose. GDP-L-fucose + NADP+ <=> GDP-4-dehydro-6-deoxy-D-mannose + NADPH + H+ (R05692, EC 1.1.1.271). Catalysed by GDP-L-fucose synthase: wcaG_1 (LPTSP3_g21110), wcaG_2 (LPTSP3_g21400).
  D-Mannose 1-phosphate <=> GDP-mannose. GTP + D-Mannose 1-phosphate <=> Diphosphate + GDP-mannose (R00885, EC 2.7.7.13). Catalysed by mannose-1-phosphate guanylyltransferase: manC (LPTSP3_g30750).
  D-Glucose 1-phosphate <=> UDP-glucose. UTP + D-Glucose 1-phosphate <=> Diphosphate + UDP-glucose (R00289, EC 2.7.7.9). Catalysed by UTP--glucose-1-phosphate uridylyltransferase: galF (LPTSP3_g37380).
  N-Acetyl-alpha-D-glucosamine 1-phosphate => UDP-N-acetyl-alpha-D-glucosamine. UTP + N-Acetyl-alpha-D-glucosamine 1-phosphate <=> Diphosphate + UDP-N-acetyl-alpha-D-glucosamine (R00416, EC 2.7.7.23). Catalysed by UDP-N-acetylglucosamine pyrophosphorylase: glmU (LPTSP3_g01900).

[Modules complete in this genome]
  dTDP-L-Rha biosynthesis, Glc-1P => dTDP-L-Rha (M00793)
  GDP-L-Fuc biosynthesis, GDP-Man => GDP-L-Fuc (M01016)
  GDP-D-Rha biosynthesis, GDP-Man => GDP-D-Rha (M01018)
